Organism: Cicer arietinum

Inferred computationally, by protein orthology, from the curated rice pathway; names of forms and residue numbers follow that pathway's proteins.

Steps in order:

Reaction 1: aspartate kinase
Equation: L-Asp + ATP => L-aspartyl-4-phosphate + ADP
Takes place in: cytosol
Enzyme or catalyst: aspartate kinase, aspartate kinase activity (EC 2.7.2.4)
Where:
  L-Asp = L-aspartate(1-)
  L-aspartyl-4-phosphate = 4-phospho-L-aspartic acid
  aspartate kinase = any of Homologues of aspartokinase (LOC_OS03G63330.1), Homologues of bifunctional aspartokinase/homoserine dehydrogenase (LOC_OS08G25390.1)
  Homologues of aspartokinase (LOC_OS03G63330.1) = any of Ca_23891, Ca_21774
  Homologues of bifunctional aspartokinase/homoserine dehydrogenase (LOC_OS08G25390.1) = any of Ca_11385, Ca_08530
Followed by: step 2
Leads on, in another pathway, to: aspartate-semialdehyde dehydrogenase plastidic

Reaction 2: aspartate-semialdehyde dehydrogenase
Equation: L-aspartyl-4-phosphate + NADPH + H+ => L-aspartate-semialdehyde + NADP+ + Pi
Takes place in: cytosol
Enzyme or catalyst: aspartate-semialdehyde dehydrogenase, aspartate-semialdehyde dehydrogenase (NADP+) activity (EC 1.2.1.11)
Where:
  L-aspartate-semialdehyde = L-aspartic 4-semialdehyde
  aspartate-semialdehyde dehydrogenase = any of Ca_14830, Ca_10403
Followed by: step 3
Leads on, in another pathway, to: homoserine dehydrogenase

Reaction 3: dihydrodipicolinate synthase
Equation: L-aspartate-semialdehyde + PYR => L-2,3-dihydrodipicolinate + 2 H2O
Takes place in: cytosol
Enzyme or catalyst: Homologues of dihydrodipicolinate synthase (LOC_OS04G48540.1), 4-hydroxy-tetrahydrodipicolinate synthase activity (EC 4.3.3.7)
Where:
  PYR = pyruvate
  L-2,3-dihydrodipicolinate = (S)-2,3-dihydrodipicolinic acid
  Homologues of dihydrodipicolinate synthase (LOC_OS04G48540.1) = any of Ca_20422, Ca_22485, Ca_19590, Ca_19591, Ca_24760
Followed by: step 4
Leads on, in another pathway, to: dihydrodipicolinate reductase plastidic

Reaction 4: dihydrodipicolinate reductase
Equation: L-2,3-dihydrodipicolinate + NAD(P)H + H+ => tetrahydrodipicolinate + NAD(P)+
Takes place in: cytosol
Enzyme or catalyst: dihydrodipicolinate reductase, 4-hydroxy-tetrahydrodipicolinate reductase activity (EC 1.17.1.8)
Where:
  NAD(P)H = any of NADH, NADPH
  tetrahydrodipicolinate = (S)-2,3,4,5-tetrahydrodipicolinate(2-)
  NAD(P)+ = any of NAD+, NADP+
  dihydrodipicolinate reductase = any of Ca_04497, Ca_14830, Ca_17788, Ca_04686, Homologues of glyceraldehyde-3-phosphate dehydrogenase (LOC_OS04G40950.1), Homologues of glyceraldehyde-3-phosphate dehydrogenase (LOC_OS08G03290.1)
  Homologues of glyceraldehyde-3-phosphate dehydrogenase (LOC_OS04G40950.1) = any of Ca_22679, Ca_11318, Ca_14681, Ca_08775
  Homologues of glyceraldehyde-3-phosphate dehydrogenase (LOC_OS08G03290.1) = any of Ca_22679, Ca_11318, Ca_14681, Ca_08775
Leads on, in another pathway, to: diaminopimelate aminotransferase plastidic

Reaction 5: diaminopimelate epimerase
Equation: L,L-diaminopimelate => meso-diaminopimelate
Takes place in: cytosol
Enzyme or catalyst: Homologues of diaminopimelate epimerase (LOC_OS12G37960.1), diaminopimelate epimerase activity (EC 5.1.1.7)
Where:
  L,L-diaminopimelate = LL-2,6-diaminopimelic acid
  meso-diaminopimelate = meso-2,6-diaminopimelic acid
  Homologues of diaminopimelate epimerase (LOC_OS12G37960.1) = any of Ca_09460, Ca_11982
Followed by: step 6
Leads on, in another pathway, to: diaminopimelate decarboxylase plastidic

Reaction 6: diaminopimelate decarboxylase
Equation: meso-diaminopimelate => CO2 + L-Lys
Takes place in: cytosol
Enzyme or catalyst: Homologues of pyridoxal-dependent decarboxylase protein (LOC_OS02G24354.1), diaminopimelate decarboxylase activity (EC 4.1.1.20)
Where:
  L-Lys = L-lysinium(1+)
  Homologues of pyridoxal-dependent decarboxylase protein (LOC_OS02G24354.1) = any of Ca_01946, Ca_04858

Participating genes (22): Ca_01946, Ca_04497, Ca_04686, Ca_04858, Ca_08530, Ca_08775, Ca_09460, Ca_10403, Ca_11318, Ca_11385, Ca_11982, Ca_14681, Ca_14830, Ca_17788, Ca_19590, Ca_19591, Ca_20422, Ca_21774, Ca_22485, Ca_22679, Ca_23891, Ca_24760

These steps make up the pathway: Lysine biosynthesis II
Plant Reactome R-CAR-1119283; GO: obsolete L-lysine biosynthetic process via diaminopimelate and L-2-acetamido-6-oxoheptanedioate (GO:0033360)

Parent pathway: Amino acid biosynthesis